L-methionine biosynthesis via de novo pathway in Candidatus Pantoea carbekii

Class: Amino-acid biosynthesis. Proteins placed by automatic annotation (unreviewed entries).

Sub-pathway: L-homoserine from L-aspartate
Step 1 of 3: aspartate kinase (EC 2.7.2.4). Genes: lysC (HHS_01210, U3U1U2)
  L-aspartate + ATP = 4-phospho-L-aspartate + ADP [RHEA:23776]
Step 1 of 3: aspartate kinase (EC 2.7.2.4); homoserine dehydrogenase (EC 1.1.1.3). Genes: thrA (HHS_05110, U3U2V5)
  L-aspartate + ATP = 4-phospho-L-aspartate + ADP [RHEA:23776]
  L-homoserine + NAD(+) = L-aspartate 4-semialdehyde + NADH + H(+) [RHEA:15757]
  L-homoserine + NADP(+) = L-aspartate 4-semialdehyde + NADPH + H(+) [RHEA:15761]
Step 2 of 3: aspartate-semialdehyde dehydrogenase (EC 1.2.1.11). Genes: asd (HHS_01230, U3U8W2)
  L-aspartate 4-semialdehyde + phosphate + NADP(+) = 4-phospho-L-aspartate + NADPH + H(+) [RHEA:24284]

Sub-pathway: L-methionine from L-homocysteine (MetE route)
Step 1 of 1: 5-methyltetrahydropteroyltriglutamate--homocysteine S-methyltransferase (EC 2.1.1.14). Genes: metE (HHS_00050, U3U566)
  5-methyltetrahydropteroyltri-L-glutamate + L-homocysteine = tetrahydropteroyltri-L-glutamate + L-methionine [RHEA:21196]

Sub-pathway: O-succinyl-L-homoserine from L-homoserine
Step 1 of 1: homoserine O-succinyltransferase (EC 2.3.1.46). Genes: metA (HHS_01190, U3U760)
  L-homoserine + succinyl-CoA = O-succinyl-L-homoserine + CoA [RHEA:22008]
